Gut microbiome atlas model msp_1179, a genome-scale metabolic model of unclassified Clostridiales 2 (metagenomic species pangenome msp_1179): subsystems with one or two reactions
The model file names no subsystems; reactions are grouped by the subsystem or pathway that their identifiers have in BiGG, VMH, KEGG or MetaCyc, so a group may be only a fragment of its pathway.

(aminomethyl)phosphonate degradation
1. Pyrophosphate phosphohydrolase, EC 3.6.1.1
   H2O + PPi -> 2 Phosphate + 2 H+  (cytosol)

Vitamin B6 metabolism
1. ATP:pyridoxal 5'-phosphotransferase, EC 2.7.1.35
   ATP + Pyridoxal -> ADP + Pyridoxal phosphate  (cytosol)

pyruvate fermentation to acetate and lactate I
1. pyruvate:NAD+ 2-oxidoreductase (CoA-acetylating), EC 1.2.4.1, 1.8.1.4, 2.3.1.12, 1.2.1.51
   NAD + CoA + Pyruvate -> NADH + CO2 + Acetyl-CoA  (cytosol)

superoxide radicals degradation
1. Superoxide:superoxide oxidoreductase, EC 1.15.1.1
   2 O2- -> O2 + H2O2  (cytosol)

Citrate cycle (TCA cycle)
1. Pyruvate:carbon-dioxide ligase (ADP-forming), EC 6.4.1.1
   ATP + Pyruvate + H2CO3 <-> ADP + Phosphate + Oxaloacetate + H+  (cytosol)
2. 2-oxoglutarate:ferredoxin oxidoreductase (decarboxylating), EC 1.2.7.3
   CoA + 2-Oxoglutarate + 2 Oxidizedferredoxin -> CO2 + 2 H+ + Succinyl-CoA + 2 Reducedferredoxin  (cytosol)

Synthesis and degradation of ketone bodies
1. (S)-3-Hydroxy-3-methylglutaryl-CoA acetoacetate-lyase, EC 4.1.3.4
   HMG-CoA <-> Acetyl-CoA + Acetoacetate  (cytosol)
2. Succinyl-CoA:3-oxo-acid CoA-transferase, EC 2.8.3.5
   Succinyl-CoA + Acetoacetate <-> Succinate + Acetoacetyl-CoA  (cytosol)

superpathway of chorismate metabolism
1. GTP 7,8-8,9-dihydrolase, EC 3.5.4.16
   H2O + GTP -> Formate + H+ + 7,8-Dihydroneopterin 3'-triphosphate  (cytosol)

S-methyl-5-thio-alpha-D-ribose 1-phosphate degradation II
1. O-Acetyl-L-homoserine acetate-lyase (adding methanethiol), EC 2.5.1.49, 4.2.99.10
   MTTL + O-Acetyl-L-homoserine -> Acetate + L-Methionine + H+  (cytosol)

Tryptophan metabolism
1. L-Tryptophan:oxygen 2-oxidoreductase(decarboxylating), EC 1.13.12.3
   O2 + L-Tryptophan -> H2O + CO2 + Indole-3-acetamide  (cytosol)

Methane metabolism
1. ATP:D-fructose-6-phosphate 1-phosphotransferase, EC 2.7.1.11
   ATP + D-fructose-6-phosphate -> ADP + D-fructose-1,6-bisphosphate  (cytosol)
2. D-Fructose-1,6-bisphosphate D-glyceraldehyde-3-phosphate-lyase, EC 4.1.2.13
   D-fructose-1,6-bisphosphate <-> Glycerone-phosphate + Glyceraldehyde3-phosphate  (cytosol)

Fructose and mannose metabolism
1. D-Glucitol:NAD+ 2-oxidoreductase, EC 1.1.1.14, 1.1.1.15
   NAD + Sorbitol <-> NADH + H+ + D-Fructose  (cytosol)
2. D-Fructose 1-phosphate D-glyceraldehyde-3-phosphate-lyase, EC 4.1.2.13
   D-fructose-1-phosphate -> Glycerone-phosphate + D-Glyceraldehyde  (cytosol)

glycerol degradation V
1. Phosphoenolpyruvate:glycerone phosphotransferase, EC 2.7.1.121
   Phosphoenolpyruvate + Glycerone -> Pyruvate + Glycerone-phosphate  (cytosol)

Carbon fixation in photosynthetic organisms
1. D-Fructose 6-phosphate:D-glyceraldehyde-3-phosphate glycolaldehyde, EC 2.2.1.1
   D-fructose-6-phosphate + Glyceraldehyde3-phosphate <-> D-Xylulose5-phosphate + D-Erythrose4-phosphate  (cytosol)
2. Sedoheptulose 1,7-bisphosphate D-glyceraldehyde-3-phosphate-lyase, EC 4.1.2.13
   Sedoheptulose 1,7-bisphosphate <-> Glycerone-phosphate + D-Erythrose4-phosphate  (cytosol)

Biotin metabolism
1. Biotin:CoA ligase (AMP-forming), EC 6.2.1.11, 6.3.4.9, 6.3.4.10, 6.3.4.11, 6.3.4.15
   PPi + Biotinyl-5-AMP -> ATP + H+ + BIOT  (cytosol)
2. Biotinyl-5'-AMP:apo-[carboxylase] ligase (AMP-forming), EC 6.3.4.9, 6.3.4.10, 6.3.4.11, 6.3.4.15
   Biotinyl-5-AMP + Apo-[carboxylase] -> AMP + Holo-[carboxylase]  (cytosol)

Inositol phosphate metabolism
1. myo-Inositol 1-phosphate phosphahydrolase, EC 3.1.3.25
   H2O + Inositol 1-phosphate -> Phosphate + H+ + L-Inositol  (cytosol)
2. myo-Inositol 4-phosphate phosphahydrolase, EC 3.1.3.25
   H2O + Inositol 4-phosphate -> Phosphate + H+ + L-Inositol  (cytosol)

Toluene degradation
1. 4-hydroxybenzaldehyde:NAD+ oxidoreductase, EC 1.2.1.28, 1.2.1.64, 1.2.1.67
   H2O + NAD + p-Hydroxybenzaldehyde -> NADH + 2 H+ + 4-Hydroxybenzoate  (cytosol)

Pentose and glucuronate interconversions
1. ATP:D-ribulose 5-phosphotransferase, EC 2.7.1.16, 2.7.1.47
   ATP + D-Ribulose -> ADP + D-Ribulose5-phosphate  (cytosol)
2. ATP:L-ribulose 5-phosphotransferase, EC 2.7.1.16
   ATP + L-Ribulose -> ADP + L-ribulose-5-phosphate  (cytosol)

sedoheptulose bisphosphate bypass
1. ATP:Sedoheptulose 7-phosphate 1-phosphotransferase, EC 2.7.1.11
   ATP + Sedoheptulose7-phosphate -> ADP + Sedoheptulose 1,7-bisphosphate  (cytosol)

Caprolactam degradation
1. cyclohexanol:NAD+ oxidoreductase, EC 1.1.1.90, 1.1.1.245
   NADH + H+ + Cyclohexanone -> NAD + Hexalin  (cytosol)

L-lysine biosynthesis I
1. L-Aspartate-4-semialdehyde hydro-lyase (adding pyruvate and, EC 4.2.1.52
   Pyruvate + L-Aspartate4-semialdehyde -> 2 H2O + H+ + Dihydrodipicolinate  (cytosol)

beta-Alanine metabolism
1. (R)-Pantoate:beta-alanine ligase (AMP-forming), EC 6.3.2.1
   ATP + beta-Alanine + Pantoate -> PPi + AMP + PAN  (cytosol)

Cyanoamino acid metabolism
1. amygdalin beta-glucosidase, EC 3.2.1.117
   H2O + (R)-Amygdalin -> D-Glucose + (R)-Prunasin  (cytosol)
2. (R)-Prunasin beta-D-glucohydrolase, EC 3.2.1.118
   H2O + (R)-Prunasin -> D-Glucose + Mandelonitrile  (cytosol)

Histidine metabolism
1. L-Histidinol-phosphate phosphohydrolase, EC 3.1.3.15
   H2O + L-histidinol-phosphate -> Phosphate + H+ + L-Histidinol  (cytosol)
2. Imidazole-glycerol-3-phosphate synthase, EC 2.4.2.-, 4.1.3.-, 4.3.2.10
   L-Glutamine + phosphoribulosylformimino-AICAR-phosphate -> L-Glutamate + H+ + D-erythro-imidazol-glycerol-phosphate + AICAR  (cytosol)

methylglyoxal degradation VI
1. (R)-Propane-1,2-diol:NAD+ oxidoreductase, EC 1.1.1.77
   NADH + H+ + D-Lactaldehyde -> NAD + (R)-1,2-Propanediol  (cytosol)

Lipopolysaccharide biosynthesis
1. CTP:3-deoxy-D-manno-octulosonate cytidylyltransferase, EC 2.7.7.38
   CTP + KDO -> PPi + CMP-KDO  (cytosol)
2. (R)-3-Hydroxytetradecanoly-[acyl-carrier-protein]:UDP-N-acetyl-, EC 2.3.1.129
   UDP-N-acetylglucosamine + HMA -> UDP-3-O-(beta-hydroxymyristoyl)-N-acetylglucosamine + ACP  (cytosol)

Sphingolipid metabolism
1. beta-D-Galactosyl-1,4-beta-D-glucosylceramide galactohydrolase, EC 3.2.1.23
   H2O + LacCer -> beta D-Galactose + Glucocerebroside  (cytosol)
2. beta-D-Galactosyl-1,4-beta-D-glucosylceramide galactohydrolase, EC 3.2.1.23
   H2O + LacCer -> Galactose + Glucocerebroside  (cytosol)

Phosphonate and phosphinate metabolism
1. (2-Aminoethyl)phosphonate:pyruvate aminotransferase, EC 2.6.1.37
   Pyruvate + Ciliatine <-> L-Alanine + Phosphonoacetaldehyde  (cytosol)

D-Arginine and D-ornithine metabolism
1. D-threo-2,4-diaminopentanoate:NADP+ oxidoreductase(phosphorylating), EC 1.2.1.12, 1.4.1.12
   H2O + NADP + 2,4-Diaminopentanoate <-> NADPH + NH3 + H+ + 2-Amino-4-oxopentanoate  (cytosol)

Selenocompound metabolism
1. Selenomethionine methanethiol-lyase (deaminating), EC 4.4.1.11
   H2O + Selenomethionine <-> NH3 + 2-Oxobutyrate + Methaneselenol  (cytosol)

lactose degradation II
1. 3-Ketolactose galactohydrolase, EC 3.2.1.23
   H2O + 3-Ketolactose -> beta-D-Glucose + 3-Keto-beta-D-galactose  (cytosol)

Tyrosine metabolism
1. 3,4-Dihydroxyphenylethyleneglycol:NAD+ oxidoreductase, EC 1.1.1.1
   NADH + H+ + 3,4-Dihydroxymandelaldehyde -> NAD + 3,4-Dihydroxyphenylethyleneglycol  (cytosol)

poly(ribitol phosphate) wall teichoic acid biosynthesis I (B. subtilis)
1. UDP-N-acetyl-D-mannosamine:N-acetyl-beta-D-, EC 2.4.1.187
   UDP-N-acetyl-D-mannosamine + Undecaprenyl diphospho N-acetyl-glucosamine <-> UDP + N-Acetyl-beta-D-mannosaminyl-1,4-N-acetyl-D- glucosaminyldiphosphoundecaprenol  (cytosol)

Biosynthesis of ansamycins
1. sedoheptulose-7-phosphate:D-glyceraldehyde-3-phosphate, EC 2.2.1.1
   ribose-5-phosphate + Aminofructose 6-phosphate -> Sedoheptulose7-phosphate + Iminoerythrose 4-phosphate  (cytosol)

Biosynthesis of siderophore group nonribosomal peptides
1. rxn04454, EC 4.1.99.-
   Isochorismate -> Pyruvate + SALC  (cytosol)

Naphthalene degradation
1. alcohol:NAD+ oxidoreductase, EC 1.1.1.1
   NADH + H+ + 1-Naphthaldehyde -> NAD + 1-Naphthalenemethanol  (cytosol)
2. alcohol:NAD+ oxidoreductase, EC 1.1.1.1
   NADH + H+ + 2-Naphthaldehyde -> NAD + (2-Naphthyl)methanol  (cytosol)

long-chain fatty acid activation
1. fatty-acid--CoA ligase (tetradecanoate), EC 6.2.1.3
   ATP + CoA + H+ + Myristic acid -> PPi + AMP + Myristoyl-CoA  (cytosol)

Fatty Acid Degradation
1. primary_alcohol:NAD+ oxidoreductase, EC 1.1.1.1, 1.1.1.71
   NADH + H+ + RCHO -> NAD + 1-Alcohol  (cytosol)
2. Rubredoxin:NAD+ oxidoreductase, EC 1.18.1.1, 1.18.1.4
   NAD + Reduced rubredoxin <-> NADH + H+ + Oxidized rubredoxin  (cytosol)

hydrogen oxidation II (aerobic, NAD)
1. Hydrogen:NAD+ oxidoreductase, EC 1.12.1.2
   NAD + H2 -> NADH + H+  (cytosol)

Ether lipid metabolism
1. Acetyl-CoA:1-alkyl-sn-glycero-3-phosphate 2-O-acetyltransferase, EC 2.3.1.51
   Acyl-CoA + 1-Alkyl-sn-glycero-3-phosphate -> CoA + 2-Acyl-1-alkyl-sn-glycero-3-phosphate  (cytosol)

Glycosphingolipid biosynthesis - ganglio series
1. N-Acetyl-D-galactosaminyl-(N-acetylneuraminyl)-D-galactosyl-D-, EC 3.2.1.52
   H2O + GM2 -> N-Acetyl-D-chondrosamine + GM3  (cytosol)

Penicillin and cephalosporin biosynthesis
1. Penicillin hydrolase, EC 3.5.2.6
   H2O + Penam -> H+ + Penicilloic acid  (cytosol)

hydrogen oxidation III (anaerobic, NADP)
1. hydrogen:NADP+ oxidoreductase, EC 1.12.1.2
   NADP + H2 -> NADPH + H+  (cytosol)

UREA CYCLE
1. rxn07456, EC 6.3.5.5
   2 ATP + NH3 + H2CO3 -> 2 ADP + Phosphate + H+ + Carbamoylphosphate  (cytosol)

Ascorbate and aldarate metabolism
1. rxn07489, EC 3.1.3.-
   H2O + L-Galactose 1-phosphate -> Phosphate + H+ + L-Galactose  (cytosol)

Biosynthesis of unsaturated fatty acids
1. rxn07573, EC 1.1.1.-
   NADPH + H+ + 3-Oxostearoyl-CoA -> NADP + 3-Hydroxystearoyl-CoA  (cytosol)

Fluorobenzoate degradation
1. 5-fluoromuconolactone lactonohydrolase, EC 3.1.1.45
   H2O + 5-Fluoromuconolactone <-> 2 H+ + F- + Maleylacetate  (cytosol)
2. 4-fluoromuconolactone lactonohydrolase, EC 3.1.1.45
   H2O + 4-Fluoromuconolactone <-> 2 H+ + F- + Maleylacetate  (cytosol)

enterobacterial common antigen biosynthesis
1. UDP-N-acetylglucosamine:undecaprenylphosphate N-acetylglucosamine -1-phosphate transferase, EC 2.7.8.33
   UDP-N-acetylglucosamine + Undecaprenylphosphate <-> UMP + Undecaprenyl diphospho N-acetyl-glucosamine  (cytosol)

superpathway of fatty acid biosynthesis II (plant)
1. enoyl-[acyl-carrier-protein] reductase (NADH) (n-C16:0), EC 1.3.1.9
   NADH + H+ + (2E)-Hexadecenoyl-[acp] -> NAD + Palmitoyl-ACP  (cytosol)
2. fatty-acyl-ACP hydrolase, EC 3.1.2.14
   H2O + Palmitoyl-ACP -> H+ + Palmitate + ACP  (cytosol)

palmitate biosynthesis I (animals and fungi)
1. enoyl-[acyl-carrier-protein] reductase (NADPH) (n-C16:0), EC 1.3.1.10
   NADPH + H+ + (2E)-Hexadecenoyl-[acp] -> NADP + Palmitoyl-ACP  (cytosol)

spermine and spermidine degradation I
1. Spermidine acetyltransferase, EC 2.3.1.57
   Acetyl-CoA + Spermidine -> CoA + H+ + N1-Acetylspermidine  (cytosol)

superpathway of phospholipid biosynthesis I (bacteria)
1. stearoyl-glycerol-3-phosphate O-acyltransferase, EC 2.3.1.15
   Glycerol-3-phosphate + strcoa -> CoA + 1-octadecanoyl-sn-glycerol 3-phosphate  (cytosol)

sulfide oxidation III (persulfide dioxygenase)
1. S-sulfanylglutathione:oxygen oxidoreductase, EC 1.13.11.18
   H2O + O2 + S-Sulfanylglutathione -> GSH + Sulfite  (cytosol)

Chloroalkane and chloroalkene degradation
1. trans-3-Chloro-2-propene-1-ol:NAD+ oxidoreductase, EC 1.1.1.1
   NAD + trans-3-Chloro-2-propene-1-ol <-> NADH + H+ + 3-Chloroallyl aldehyde  (cytosol)
2. cis-3-Chloro-2-propene-1-ol:NAD+ oxidoreductase, EC 1.1.1.1
   NAD + cis-3-Chloro-2-propene-1-ol <-> NADH + H+ + cis-3-Chloroallyl aldehyde  (cytosol)

ATP biosynthesis
1. ATP synthase (four protons for one ATP) (periplasm), EC 3.6.3.14, 7.1.2.2
   ADP [cytosol] + Phosphate [cytosol] + 4 H+ [extracellularC] -> H2O [cytosol] + ATP [cytosol] + 3 H+ [cytosol]

L-leucine degradation I
1. 4-Methyl-2-oxopentanoate:NAD+ oxidoreductase, EC 1.2.1.25
   ADP + Phosphate + Isovaleryl-CoA -> ATP + CoA + Isovaleric acid  (cytosol)